Organism: Mobilisporobacter senegalensis. Proteins placed by automatic annotation (unreviewed entries).

Sub-pathway: D-fructose 6-phosphate from N-acetylneuraminate
Step 5 of 5: glucosamine-6-phosphate deaminase (EC 3.5.99.6). Genes: nagB (EDD66_10691, A0A3N1XL05), nagB (EDD66_106194, A0A3N1XRS2)
  alpha-D-glucosamine 6-phosphate + H2O = beta-D-fructose 6-phosphate + NH4(+) [RHEA:12172]

Pathway: N-acetylneuraminate degradation (amino-sugar metabolism) in Mobilisporobacter senegalensis.
